MapMan bin: Protein modification > phosphorylation > TKL protein kinase superfamily > RLCK-VIII receptor-like protein kinase families
Species: Chenopodium quinoa
Database: MapMan bin assignment (PLAZA 5.0)
Identifier: 18.4.1.38
Parent bin: Protein modification > phosphorylation > TKL protein kinase superfamily
Child terms with annotated genes: Protein modification > phosphorylation > TKL protein kinase superfamily > RLCK-VIII receptor-like protein kinase families > receptor-like protein kinase (RLCK-VIII) (10); Protein modification > phosphorylation > TKL protein kinase superfamily > RLCK-VIII receptor-like protein kinase families > receptor-like protein kinase (RLCK-VIII-sis) (1)

Protein modification > phosphorylation > TKL protein kinase superfamily > RLCK-VIII receptor-like protein kinase families > receptor-like protein kinase (RLCK-VIII) (10):
LOC110717480, AUR62029981, LOC110689553, LOC110717353, LOC110702529, AUR62010571, LOC110734478, AUR62030036, LOC110702528, AUR62010570

Protein modification > phosphorylation > TKL protein kinase superfamily > RLCK-VIII receptor-like protein kinase families > receptor-like protein kinase (RLCK-VIII-sis) (1):
- AUR62029231
